Pathway: Biotin metabolism - Flavobacterium fluviale
KEGG pathway ffl00780
Organism: Flavobacterium fluviale (Prokaryotes > Bacteria > Bacteroidota > Flavobacterium)
Genes are placed on KEGG's reference pathway by orthology. The organism may not use every step.
Class: Metabolism > Metabolism of cofactors and vitamins

Biotin (vitamin H or vitamin B7) is the essential cofactor of biotin-dependent carboxylases, such as pyruvate carboxylase and acetyl-CoA carboxylase. Mammals cannot synthesize biotin, while in bacteria, fungi, and plants it is synthesized from pimelate thioester through different pathways. In E. coli and many organisms, pimelate thioester is derived from malonyl-ACP. The pathway starts with the methylation to malonyl-ACP methyl ester, followed by the fatty acid chain elongation cycle to form pimeloyl-ACP methyl ester, which is then demethylated to form pimeloyl-ACP. Pimeloyl-ACP is converted to biotin through the final four steps in the biotin bicyclic ring assembly, which are conserved among biotin-producing organisms. In B. subtilis, biotin is derived from pimeloyl-ACP formed by oxidative cleavage of long-chain acyl-ACPs. Some bacteria synthesize biotin from pimeloyl-CoA derived from pimelate. Biotin is covalently attached to biotin-dependent carboxylase by biotin protein ligase, also known as holocarboxylase synthase in mammals, to form an active holocarboxylase. After degradation of the biotinylated carboxylase into biocytin, it is further degraded by biotinidase to release free biotin, which is recycled in holocarboxylase synthesis. Biotin is catabolized by beta-oxidation of the valeric acid side chain or oxidation of sulfur in the heterocyclic ring.

## Pimeloyl-ACP biosynthesis, BioC-BioH pathway, malonyl-ACP => pimeloyl-ACP (module M00572, partly present)
1. Malonyl-[acyl-carrier protein] => Malonyl-[acp] methyl ester. Reaction R09543. No gene is listed for this step.
2. Malonyl-[acp] methyl ester => 3-Ketoglutaryl-[acp] methyl ester. Malonyl-[acp] methyl ester + Malonyl-[acyl-carrier protein] <=> 3-Ketoglutaryl-[acp] methyl ester + CO2 + Acyl-carrier protein (R10115, EC 2.3.1.179, 2.3.1.41). Catalysed by 3-oxoacyl-[acyl-carrier-protein] synthase I: HYN86_04930, HYN86_04950, HYN86_05015; 3-oxoacyl-[acyl-carrier-protein] synthase II: fabF (HYN86_05225).
3. 3-Ketoglutaryl-[acp] methyl ester => 3-Hydroxyglutaryl-[acp] methyl ester. 3-Ketoglutaryl-[acp] methyl ester + NADPH + H+ <=> 3-Hydroxyglutaryl-[acp] methyl ester + NADP+ (R10116, EC 1.1.1.100). Catalysed by 3-oxoacyl-[acyl-carrier protein] reductase: fabG (HYN86_14865), HYN86_05020.
4. 3-Hydroxyglutaryl-[acp] methyl ester => Enoylglutaryl-[acp] methyl ester. 3-Hydroxyglutaryl-[acp] methyl ester <=> Enoylglutaryl-[acp] methyl ester + H2O (R10117, EC 4.2.1.59). Catalysed by 3-hydroxyacyl-[acyl-carrier-protein] dehydratase: HYN86_13425, HYN86_04895.
5. Enoylglutaryl-[acp] methyl ester => Glutaryl-[acp] methyl ester. Reaction R10118. No gene is listed for this step.
6. Glutaryl-[acp] methyl ester => 3-Ketopimeloyl-[acp] methyl ester. Glutaryl-[acp] methyl ester + Malonyl-[acyl-carrier protein] <=> 3-Ketopimeloyl-[acp] methyl ester + CO2 + Acyl-carrier protein (R10119, EC 2.3.1.179, 2.3.1.41). Catalysed by 3-oxoacyl-[acyl-carrier-protein] synthase I: HYN86_04930, HYN86_04950, HYN86_05015; 3-oxoacyl-[acyl-carrier-protein] synthase II: fabF.
7. 3-Ketopimeloyl-[acp] methyl ester => 3-Hydroxypimeloyl-[acp] methyl ester. 3-Ketopimeloyl-[acp] methyl ester + NADPH + H+ <=> 3-Hydroxypimeloyl-[acp] methyl ester + NADP+ (R10120, EC 1.1.1.100). Catalysed by 3-oxoacyl-[acyl-carrier protein] reductase: fabG, HYN86_05020.
8. 3-Hydroxypimeloyl-[acp] methyl ester => Enoylpimeloyl-[acp] methyl ester. 3-Hydroxypimeloyl-[acp] methyl ester <=> Enoylpimeloyl-[acp] methyl ester + H2O (R10121, EC 4.2.1.59). Catalysed by 3-hydroxyacyl-[acyl-carrier-protein] dehydratase: HYN86_13425, HYN86_04895.
9. Enoylpimeloyl-[acp] methyl ester => Pimeloyl-[acyl-carrier protein] methyl ester. Reaction R10122. No gene is listed for this step.
10. Pimeloyl-[acyl-carrier protein] methyl ester => Pimeloyl-[acyl-carrier protein]. Reaction R09725. No gene is listed for this step.

## Biotin biosynthesis, pimeloyl-ACP/CoA => biotin (module M00123, partly present)
1. Pimeloyl-[acyl-carrier protein] => 8-Amino-7-oxononanoate. Pimeloyl-[acyl-carrier protein] + L-Alanine <=> 8-Amino-7-oxononanoate + Acyl-carrier protein + CO2 (R10124, EC 2.3.1.47). Catalysed by 8-amino-7-oxononanoate synthase: HYN86_03725, HYN86_10150.
2. New starting compound: Pimeloyl-CoA => 8-Amino-7-oxononanoate. Pimeloyl-CoA + L-Alanine <=> 8-Amino-7-oxononanoate + CoA + CO2 (R03210, EC 2.3.1.47). Catalysed by 8-amino-7-oxononanoate synthase: HYN86_03725, HYN86_10150.
3. 8-Amino-7-oxononanoate => 7,8-Diaminononanoate. Reaction R03231. No gene is listed for this step.
4. 7,8-Diaminononanoate => Dethiobiotin. Reaction R03182. No gene is listed for this step.
5. Dethiobiotin => Biotin. Dethiobiotin + Sulfur donor + 2 S-Adenosyl-L-methionine + 2 e- + 2 H+ <=> Biotin + 2 L-Methionine + 2 5'-Deoxyadenosine (R01078, EC 2.8.1.6). Catalysed by biotin synthase: bioB (HYN86_03670).

## Further reactions
  Biotin => Biotinyl-5'-AMP. ATP + Biotin <=> Diphosphate + Biotinyl-5'-AMP (R01074, EC 6.3.4.15). Catalysed by BirA family transcriptional regulator, biotin operon repressor / biotin---[acetyl-CoA-carboxylase] ligase: HYN86_12155.
  Biotinyl-5'-AMP => Holo-[carboxylase]. Biotinyl-5'-AMP + Apo-[carboxylase] <=> AMP + Holo-[carboxylase] (R05145, EC 6.3.4.15). Catalysed by BirA family transcriptional regulator, biotin operon repressor / biotin---[acetyl-CoA-carboxylase] ligase: HYN86_12155.
